ethylene glycol biosynthesis (engineered) in Oribacterium sp. NK2B42
Subsystem of Oribacterium_sp._NK2B42_[OrispNK2B42_FD]-draft (thh32/MiMiC2), a genome-scale metabolic model of Oribacterium sp. NK2B42. It holds 4 reactions and 1 gene.

1. Ethanol:NADP+ oxidoreductase, EC 1.1.1.2
   NADP + Ethanol <=> H+ + NADPH + Acetaldehyde  (cytosol)
   Genes: scaffold00010_90752_89526

2. Glycerol:NADP+ oxidoreductase, EC 1.1.1.2
   NADP + Glycerol <=> H+ + NADPH + D-Glyceraldehyde  (cytosol)
   Genes: scaffold00010_90752_89526

3. indole-3-ethanol:NADP+ oxidoreductase, EC 1.1.1.2
   NADP + Tryptophol <=> H+ + NADPH + Indoleacetaldehyde  (cytosol)
   Genes: scaffold00010_90752_89526

4. 6-Hydroxyhexanoate:NADP+ oxidoreductase, EC 1.1.1.2
   NADP + 6-Hydroxyhexanoate <=> H+ + NADPH + 6-Oxohexanoate  (cytosol)
   Genes: scaffold00010_90752_89526